MapMan bin: Protein translocation > mitochondrion > outer mitochondrion membrane TOM translocation system > component Tom20
Species: Oryza sativa Kitaake
Database: MapMan bin assignment (PLAZA 5.0)
Identifier: 23.2.1.5
Parent bin: Protein translocation > mitochondrion > outer mitochondrion membrane TOM translocation system

Genes assigned to this bin (1):
- OsKitaake01g451200
